AGORA2 Lachnospiraceae nov ERR2221161: Pyrimidine synthesis
Organism: Lachnospiraceae nov ERR2221161
12 reactions and 17 genes.
Reactions are grouped by the subsystem they have in other AGORA2 strains.

1. Carbamoyl-Phosphate Synthase (Glutamine-Hydrolysing), EC 6.3.5.5
   2 ATP + L-glutamine + H2O + Bicarbonate -> 2 ADP + Carbamoyl phosphate + L-glutamate + 2 H+ + phosphate  (cytoplasm)
   Genes: ERR2221161.contigs.RAST.CDS.2250 and ERR2221161.contigs.RAST.CDS.2249
   Rhea 18636; KEGG R00575; MetaNetX MNXR96485

2. aspartate carbamoyltransferase, EC 2.1.3.2
   L-aspartate + Carbamoyl phosphate -> N-Carbamoyl-L-aspartate + H+ + phosphate  (cytoplasm)
   Genes: ERR2221161.contigs.RAST.CDS.2267 or ERR2221161.contigs.RAST.CDS.2266
   Rhea 20016; KEGG R01397; MetaNetX MNXR96080

3. Dihydroorotase, EC 3.5.2.3
   (S)-dihydroorotate + H2O <-> N-Carbamoyl-L-aspartate + H+  (cytoplasm)
   Genes: ERR2221161.contigs.RAST.CDS.1355
   Rhea 24299; KEGG R01993; MetaNetX MNXR97428

4. CTP Synthase (Glutamine), EC 6.3.4.2
   ATP + L-glutamine + H2O + UTP -> ADP + CTP + L-glutamate + 2 H+ + phosphate  (cytoplasm)
   Genes: ERR2221161.contigs.RAST.CDS.2012
   Rhea 26429; KEGG R00573; MetaNetX MNXR96945

5. dihydoorotic acid dehydrogenase (quinone8), EC 1.3.5.2
   (S)-dihydroorotate + Ubiquinone-8 -> Orotate + Ubiquinol-8  (cytoplasm)
   Genes: (ERR2221161.contigs.RAST.CDS.353 or ERR2221161.contigs.RAST.CDS.1357) and ERR2221161.contigs.RAST.CDS.1358
   MetaNetX MNXR68704

6. Orotidine-5-phosphate pyrophosphate phosphoribosyltransferase, EC 2.4.2.10
   Orotate + 5-Phospho-alpha-D-ribose 1-diphosphate -> Orotidine 5-phosphate + Diphosphate  (cytoplasm)
   Genes: ERR2221161.contigs.RAST.CDS.1359
   MetaNetX MNXR69599

7. Orotidine-5-Phosphate Decarboxylase, EC 4.1.1.23
   H+ + Orotidine 5-phosphate -> CO2 + UMP  (cytoplasm)
   Genes: ERR2221161.contigs.RAST.CDS.1356
   Rhea 11599; KEGG R00965; MetaNetX MNXR102190

8. dihydroorotic acid (menaquinone-8), EC 1.3.5.2
   (S)-dihydroorotate + Menaquinone 8 -> Menaquinol 8 + Orotate  (cytoplasm)
   Genes: ERR2221161.contigs.RAST.CDS.1358 and (ERR2221161.contigs.RAST.CDS.353 or ERR2221161.contigs.RAST.CDS.1357)
   MetaNetX MNXR26702

9. Uridine Kinase (ATP:Uridine), EC 2.7.1.213, 2.7.1.48
   ATP + Uridine -> ADP + H+ + UMP  (cytoplasm)
   Genes: ERR2221161.contigs.RAST.CDS.2265
   KEGG R00964; MetaNetX MNXR105162

10. uridine kinase (GTP:Uridine), EC 2.7.1.48
   GTP + Uridine -> GDP + H+ + UMP  (cytoplasm)
   Genes: ERR2221161.contigs.RAST.CDS.2265
   KEGG R00968; MetaNetX MNXR105163

11. uridine kinase (ITP:Uridine), EC 2.7.1.48
   ITP(3-) + Uridine -> H+ + IDP(3-) + UMP  (cytoplasm)
   Genes: ERR2221161.contigs.RAST.CDS.2265
   KEGG R00970; MetaNetX MNXR105164

12. yUMP synthetase, EC 4.2.1.70
   alpha-D-Ribose 5-phosphate + uracil <-> H2O + Pseudouridine 5-phosphate  (cytoplasm)
   Genes: (ERR2221161.contigs.RAST.CDS.154 and ERR2221161.contigs.RAST.CDS.1702) or unknown genes and ERR2221161.contigs.RAST.CDS.2372 and ERR2221161.contigs.RAST.CDS.2413 and ERR2221161.contigs.RAST.CDS.2374 and unknown gene)
   MetaNetX MNXR70083

Genes: ERR2221161.contigs.RAST.CDS.2267, ERR2221161.contigs.RAST.CDS.2266, ERR2221161.contigs.RAST.CDS.2250, ERR2221161.contigs.RAST.CDS.2249, ERR2221161.contigs.RAST.CDS.2012, ERR2221161.contigs.RAST.CDS.353, ERR2221161.contigs.RAST.CDS.1357, ERR2221161.contigs.RAST.CDS.1358, ERR2221161.contigs.RAST.CDS.1355, ERR2221161.contigs.RAST.CDS.1356, ERR2221161.contigs.RAST.CDS.1359, ERR2221161.contigs.RAST.CDS.2265, ERR2221161.contigs.RAST.CDS.154, ERR2221161.contigs.RAST.CDS.1702, ERR2221161.contigs.RAST.CDS.2372, ERR2221161.contigs.RAST.CDS.2413, ERR2221161.contigs.RAST.CDS.2374